Fatty acid metabolism in Mesitornis unicolor

Class: Lipid metabolism. Proteins placed by automatic annotation (unreviewed entries).

Member: palmitoyl-CoA hydrolase (EC 3.1.2.2). Genes: N332_06854 (A0A091QLQ8)
  hexadecanoyl-CoA + H2O = hexadecanoate + CoA + H(+) [RHEA:16645]
  tetradecanoyl-CoA + H2O = tetradecanoate + CoA + H(+) [RHEA:40119]
  dodecanoyl-CoA + H2O = dodecanoate + CoA + H(+) [RHEA:30135]
  butanoyl-CoA + H2O = butanoate + CoA + H(+) [RHEA:40111]
Other members. Genes: N332_09137 (A0A091QML0)
